Organism: Aegilops tauschii
Source: MapMan bin assignment (PLAZA 5.0)

Genes assigned to this bin (3):
- AET4Gv20339700
- AET5Gv20850000
- AET4Gv20306700

MapMan bin: RNA processing > pre-mRNA splicing > U2-type-intron-specific major spliceosome > U2 small nuclear ribonucleoprotein particle (snRNP) > U2AF pre-RNA splicing auxiliary factor heterodimer > large subunit U2AF2/U2AF65
Identifier: 16.2.1.2.11.2
Parent bin: RNA processing > pre-mRNA splicing > U2-type-intron-specific major spliceosome > U2 small nuclear ribonucleoprotein particle (snRNP) > U2AF pre-RNA splicing auxiliary factor heterodimer
